A KEGG organism pathway
Organism: Scomber scombrus (Atlantic mackerel) (Eukaryotes > Animals > Fishes > other Teleostei)
The steps and any description are KEGG's general ones. This genome's genes are matched to them by orthology.

Reactions
  2-trans,6-trans-Farnesal => Farnesoic acid. 2-trans,6-trans-Farnesal + NAD+ + H2O <=> Farnesoic acid + NADH + H+ (R08146, EC 1.2.1.3). Catalysed by aldehyde dehydrogenase (NAD+): 133980394, 133980396, 133982847, aldh3a2b (133993693), aldh16a1 (134000097).
  Cholesterol => 7-Dehydrocholesterol. Cholesterol + Oxygen + NADH + H+ <=> 7-Dehydrocholesterol + NAD+ + 2 H2O (R11007, EC 1.14.19.21). Catalysed by cholesterol 7-desaturase: zgc:92275 (133994932).
  Cholesterol => 7-Dehydrocholesterol. Cholesterol + Oxygen + NADPH + H+ <=> 7-Dehydrocholesterol + NADP+ + 2 H2O (R11008, EC 1.14.19.21). Catalysed by cholesterol 7-desaturase: zgc:92275.

The pathway described above: Insect hormone biosynthesis - Scomber scombrus (Atlantic mackerel)
KEGG pathway ssco00981
Class: Metabolism > Metabolism of terpenoids and polyketides
